Galactose metabolism in Nocardioides piscis

Class: Carbohydrate metabolism. Proteins placed by automatic annotation (unreviewed entries).

Member: UDP-glucose 4-epimerase (EC 5.1.3.2). Genes: galE (G7071_07345, A0A6G7YEM4)
  UDP-alpha-D-glucose = UDP-alpha-D-galactose [RHEA:22168]
